Pentose and glucuronate interconversions - Paenibacillus thiaminolyticus
KEGG pathway pthi00040
Organism: Paenibacillus thiaminolyticus (Prokaryotes > Bacteria > Bacilli > Paenibacillus)
Genes are placed on KEGG's reference pathway by orthology. The organism may not use every step.
Only part of this genome's gene assignments is listed here.
Class: Metabolism > Carbohydrate metabolism

[Reactions]
UDP-glucose <=> UDP-glucuronate. UDP-glucose + H2O + 2 NAD+ <=> UDP-glucuronate + 2 NADH + 2 H+ (R00286, EC 1.1.1.22). Catalysed by UDPglucose 6-dehydrogenase: NDS46_19855.
Xylitol <=> D-Xylulose. Xylitol + NAD+ <=> D-Xylulose + NADH + H+ (R01896, EC 1.1.1.14). Catalysed by L-iditol 2-dehydrogenase: NDS46_03220.
D-Glucose 1-phosphate => UDP-glucose. UTP + D-Glucose 1-phosphate <=> Diphosphate + UDP-glucose (R00289, EC 2.7.7.9). Catalysed by UTP--glucose-1-phosphate uridylyltransferase: galU (NDS46_01930), galU (NDS46_27010).
D-Altronate => 2-Dehydro-3-deoxy-D-gluconate. D-Altronate <=> 2-Dehydro-3-deoxy-D-gluconate + H2O (R01540, EC 4.2.1.7). Catalysed by altronate dehydratase small subunit: NDS46_18950; altronate dehydratase large subunit: NDS46_18945.
2-Dehydro-3-deoxy-D-xylonate <=> Pyruvate. 2-Dehydro-3-deoxy-D-xylonate <=> Pyruvate + Glycolaldehyde (R01782, EC 4.1.2.28). Catalysed by 2-dehydro-3-deoxy-D-pentonate aldolase: NDS46_11455.
5-Dehydro-4-deoxy-D-glucuronate <=> (4S)-4,6-Dihydroxy-2,5-dioxohexanoate (R04383, EC 5.3.1.17). Catalysed by 4-deoxy-L-threo-5-hexosulose-uronate ketol-isomerase: kduI (NDS46_19050), kduI (NDS46_20070).
2-Dehydro-3-deoxy-D-gluconate <=> (4S)-4,6-Dihydroxy-2,5-dioxohexanoate. 2-Dehydro-3-deoxy-D-gluconate + NAD+ <=> (4S)-4,6-Dihydroxy-2,5-dioxohexanoate + NADH + H+ (R01542, EC 1.1.1.127). Catalysed by 2-dehydro-3-deoxy-D-gluconate 5-dehydrogenase: kduD (NDS46_19060).
D-Ribulose 5-phosphate <=> D-Xylulose 5-phosphate (R01529, EC 5.1.3.1). Catalysed by ribulose-phosphate 3-epimerase: rpe (NDS46_10000).
D-Ribulose <=> D-Ribulose 5-phosphate. ATP + D-Ribulose <=> ADP + D-Ribulose 5-phosphate (R01526, EC 2.7.1.16). Catalysed by L-ribulokinase: araB (NDS46_02155).
D-Ribulose 1-phosphate <=> Glycerone phosphate + Glycolaldehyde (R12696, EC 4.1.2.17). Catalysed by L-fuculose-phosphate aldolase: NDS46_05325.
L-Ribulose <=> L-Ribulose 5-phosphate. ATP + L-Ribulose <=> ADP + L-Ribulose 5-phosphate (R02439, EC 2.7.1.16). Catalysed by L-ribulokinase: araB.
L-Ribulose 5-phosphate <=> D-Xylulose 5-phosphate (R05850, EC 5.1.3.4). Catalysed by L-ribulose-5-phosphate 4-epimerase: araD (NDS46_02160).
